Sec pathway in Candidatus Nomurabacteria bacterium

Genome GCA_016699085.1 (Other_Bacteria); 4 of 9 orthologous groups present.

- SecA, Preprotein translocase subunit SecA (COG0653): IPF86_02795 (QQR49988.1, 840 aa)
- SecE, Preprotein translocase subunit SecE (COG0690): IPF86_01070 (QQR50499.1, 60 aa)
- SecY, Preprotein translocase subunit SecY (COG0201): IPF86_02215 (QQR49885.1, 423 aa)
- YidC, Membrane protein insertase Oxa1/YidC/SpoIIIJ (COG0706): IPF86_01565 (QQR50589.1, 251 aa)
Not found in this genome: SecB (COG1952), SecG (COG1314), Srp (COG0541), FtsY (COG0552), Oxa1 (COG1422)
